# Fatty acid biosynthesis - Proteiniphilum propionicum
KEGG pathway proj00061
Organism: Proteiniphilum propionicum (Prokaryotes > Bacteria > Bacteroidota > Proteiniphilum)
Derived from the reference map by orthology, which does not show that the pathway is active here.
Only part of this genome's gene assignments is listed here.
Class: Metabolism > Lipid metabolism

Fatty acid biosynthesis, elongation (module M00083, complete in this genome)
1. Acetyl-[acyl-carrier protein] + Malonyl-[acyl-carrier protein] => Acetoacetyl-[acp]. Acetyl-[acyl-carrier protein] + Malonyl-[acyl-carrier protein] <=> Acetoacetyl-[acp] + CO2 + Acyl-carrier protein (R04355, EC 2.3.1.179). Catalysed by 3-oxoacyl-[acyl-carrier-protein] synthase II: fabF (KDN43_02820).
2. Acetoacetyl-[acp] <=> (3R)-3-Hydroxybutanoyl-[acyl-carrier protein]. (3R)-3-Hydroxybutanoyl-[acyl-carrier protein] + NADP+ <=> Acetoacetyl-[acp] + NADPH + H+ (R04533, EC 1.1.1.100). Catalysed by 3-oxoacyl-[acyl-carrier protein] reductase: fabG (KDN43_13240).
3. (3R)-3-Hydroxybutanoyl-[acyl-carrier protein] <=> But-2-enoyl-[acyl-carrier protein]. (3R)-3-Hydroxybutanoyl-[acyl-carrier protein] <=> But-2-enoyl-[acyl-carrier protein] + H2O (R04428, EC 4.2.1.59). Catalysed by UDP-3-O-[3-hydroxymyristoyl] N-acetylglucosamine deacetylase / 3-hydroxyacyl-[acyl-carrier-protein] dehydratase: KDN43_08115.
4. But-2-enoyl-[acyl-carrier protein] <=> Butyryl-[acp]. Reaction R04429 or R04430.
5. Butyryl-[acp] + Malonyl-[acyl-carrier protein] => 3-Oxohexanoyl-[acp]. Butyryl-[acp] + Malonyl-[acyl-carrier protein] <=> 3-Oxohexanoyl-[acp] + CO2 + Acyl-carrier protein (R04952, EC 2.3.1.179). Catalysed by 3-oxoacyl-[acyl-carrier-protein] synthase II: fabF.
6. 3-Oxohexanoyl-[acp] <=> (3R)-3-Hydroxyhexanoyl-[acyl-carrier protein]. (3R)-3-Hydroxyhexanoyl-[acyl-carrier protein] + NADP+ <=> 3-Oxohexanoyl-[acp] + NADPH + H+ (R04953, EC 1.1.1.100). Catalysed by 3-oxoacyl-[acyl-carrier protein] reductase: fabG.
7. (3R)-3-Hydroxyhexanoyl-[acyl-carrier protein] <=> trans-Hex-2-enoyl-[acp]. (3R)-3-Hydroxyhexanoyl-[acyl-carrier protein] <=> trans-Hex-2-enoyl-[acp] + H2O (R04954, EC 4.2.1.59). Catalysed by UDP-3-O-[3-hydroxymyristoyl] N-acetylglucosamine deacetylase / 3-hydroxyacyl-[acyl-carrier-protein] dehydratase: KDN43_08115.
8. trans-Hex-2-enoyl-[acp] <=> Hexanoyl-[acp]. Reaction R04955 or R04956.
9. Hexanoyl-[acp] + Malonyl-[acyl-carrier protein] => 3-Oxooctanoyl-[acp]. Hexanoyl-[acp] + Malonyl-[acyl-carrier protein] <=> 3-Oxooctanoyl-[acp] + CO2 + Acyl-carrier protein (R04957, EC 2.3.1.179). Catalysed by 3-oxoacyl-[acyl-carrier-protein] synthase II: fabF.
10. 3-Oxooctanoyl-[acp] <=> (3R)-3-Hydroxyoctanoyl-[acyl-carrier protein]. (3R)-3-Hydroxyoctanoyl-[acyl-carrier protein] + NADP+ <=> 3-Oxooctanoyl-[acp] + NADPH + H+ (R04536, EC 1.1.1.100). Catalysed by 3-oxoacyl-[acyl-carrier protein] reductase: fabG.
11. (3R)-3-Hydroxyoctanoyl-[acyl-carrier protein] <=> trans-Oct-2-enoyl-[acp]. (3R)-3-Hydroxyoctanoyl-[acyl-carrier protein] <=> trans-Oct-2-enoyl-[acp] + H2O (R04537, EC 4.2.1.59). Catalysed by UDP-3-O-[3-hydroxymyristoyl] N-acetylglucosamine deacetylase / 3-hydroxyacyl-[acyl-carrier-protein] dehydratase: KDN43_08115.
12. trans-Oct-2-enoyl-[acp] <=> Octanoyl-[acp]. Reaction R04958 or R04959.
13. Octanoyl-[acp] + Malonyl-[acyl-carrier protein] => 3-Oxodecanoyl-[acp]. Octanoyl-[acp] + Malonyl-[acyl-carrier protein] <=> 3-Oxodecanoyl-[acp] + CO2 + Acyl-carrier protein (R04960, EC 2.3.1.179). Catalysed by 3-oxoacyl-[acyl-carrier-protein] synthase II: fabF.
14. 3-Oxodecanoyl-[acp] <=> (3R)-3-Hydroxydecanoyl-[acyl-carrier protein]. (3R)-3-Hydroxydecanoyl-[acyl-carrier protein] + NADP+ <=> 3-Oxodecanoyl-[acp] + NADPH (R04534, EC 1.1.1.100). Catalysed by 3-oxoacyl-[acyl-carrier protein] reductase: fabG.
15. (3R)-3-Hydroxydecanoyl-[acyl-carrier protein] <=> trans-Dec-2-enoyl-[acp]. (3R)-3-Hydroxydecanoyl-[acyl-carrier protein] <=> trans-Dec-2-enoyl-[acp] + H2O (R04535, EC 4.2.1.59). Catalysed by UDP-3-O-[3-hydroxymyristoyl] N-acetylglucosamine deacetylase / 3-hydroxyacyl-[acyl-carrier-protein] dehydratase: KDN43_08115.
16. trans-Dec-2-enoyl-[acp] <=> Decanoyl-[acp]. Reaction R04961 or R04962.
17. Decanoyl-[acp] + Malonyl-[acyl-carrier protein] => 3-Oxododecanoyl-[acp]. Decanoyl-[acp] + Malonyl-[acyl-carrier protein] <=> 3-Oxododecanoyl-[acp] + CO2 + Acyl-carrier protein (R04963, EC 2.3.1.179). Catalysed by 3-oxoacyl-[acyl-carrier-protein] synthase II: fabF.
18. 3-Oxododecanoyl-[acp] <=> (3R)-3-Hydroxydodecanoyl-[acyl-carrier protein]. (3R)-3-Hydroxydodecanoyl-[acyl-carrier protein] + NADP+ <=> 3-Oxododecanoyl-[acp] + NADPH + H+ (R04964, EC 1.1.1.100). Catalysed by 3-oxoacyl-[acyl-carrier protein] reductase: fabG.
19. (3R)-3-Hydroxydodecanoyl-[acyl-carrier protein] <=> trans-Dodec-2-enoyl-[acp]. (3R)-3-Hydroxydodecanoyl-[acyl-carrier protein] <=> trans-Dodec-2-enoyl-[acp] + H2O (R04965, EC 4.2.1.59). Catalysed by UDP-3-O-[3-hydroxymyristoyl] N-acetylglucosamine deacetylase / 3-hydroxyacyl-[acyl-carrier-protein] dehydratase: KDN43_08115.
20. trans-Dodec-2-enoyl-[acp] <=> Dodecanoyl-[acyl-carrier protein]. Reaction R04724 or R04725.
21. Dodecanoyl-[acyl-carrier protein] + Malonyl-[acyl-carrier protein] => 3-Oxotetradecanoyl-[acp]. Dodecanoyl-[acyl-carrier protein] + Malonyl-[acyl-carrier protein] <=> 3-Oxotetradecanoyl-[acp] + CO2 + Acyl-carrier protein (R04726, EC 2.3.1.179). Catalysed by 3-oxoacyl-[acyl-carrier-protein] synthase II: fabF.
22. 3-Oxotetradecanoyl-[acp] <=> (3R)-3-Hydroxytetradecanoyl-[acyl-carrier protein]. (3R)-3-Hydroxytetradecanoyl-[acyl-carrier protein] + NADP+ <=> 3-Oxotetradecanoyl-[acp] + NADPH + H+ (R04566, EC 1.1.1.100). Catalysed by 3-oxoacyl-[acyl-carrier protein] reductase: fabG.
23. (3R)-3-Hydroxytetradecanoyl-[acyl-carrier protein] <=> trans-Tetradec-2-enoyl-[acp]. (3R)-3-Hydroxytetradecanoyl-[acyl-carrier protein] <=> trans-Tetradec-2-enoyl-[acp] + H2O (R04568, EC 4.2.1.59). Catalysed by UDP-3-O-[3-hydroxymyristoyl] N-acetylglucosamine deacetylase / 3-hydroxyacyl-[acyl-carrier-protein] dehydratase: KDN43_08115.
24. trans-Tetradec-2-enoyl-[acp] <=> Tetradecanoyl-[acp]. Reaction R04966 or R04967.
25. Tetradecanoyl-[acp] + Malonyl-[acyl-carrier protein] => 3-Oxohexadecanoyl-[acp]. Tetradecanoyl-[acp] + Malonyl-[acyl-carrier protein] <=> 3-Oxohexadecanoyl-[acp] + CO2 + Acyl-carrier protein (R04968, EC 2.3.1.179). Catalysed by 3-oxoacyl-[acyl-carrier-protein] synthase II: fabF.
26. 3-Oxohexadecanoyl-[acp] <=> (3R)-3-Hydroxypalmitoyl-[acyl-carrier protein]. (3R)-3-Hydroxypalmitoyl-[acyl-carrier protein] + NADP+ <=> 3-Oxohexadecanoyl-[acp] + NADPH + H+ (R04543, EC 1.1.1.100). Catalysed by 3-oxoacyl-[acyl-carrier protein] reductase: fabG.
27. (3R)-3-Hydroxypalmitoyl-[acyl-carrier protein] <=> trans-Hexadec-2-enoyl-[acp]. (3R)-3-Hydroxypalmitoyl-[acyl-carrier protein] <=> trans-Hexadec-2-enoyl-[acp] + H2O (R04544, EC 4.2.1.59). Catalysed by UDP-3-O-[3-hydroxymyristoyl] N-acetylglucosamine deacetylase / 3-hydroxyacyl-[acyl-carrier-protein] dehydratase: KDN43_08115.
28. trans-Hexadec-2-enoyl-[acp] <=> Hexadecanoyl-[acp]. Reaction R04969 or R04970.

Further reactions
  Malonyl-CoA => Malonyl-[acyl-carrier protein]. Malonyl-CoA + Acyl-carrier protein <=> CoA + Malonyl-[acyl-carrier protein] (R01626, EC 2.3.1.39). Catalysed by [acyl-carrier-protein] S-malonyltransferase: fabD (KDN43_10035).
  Acyl-[acyl-carrier protein] + Malonyl-[acyl-carrier protein] => 3-Oxoacyl-[acyl-carrier protein]. Acyl-[acyl-carrier protein] + Malonyl-[acyl-carrier protein] <=> 3-Oxoacyl-[acyl-carrier protein] + CO2 + Acyl-carrier protein (R02768, EC 2.3.1.179). Catalysed by 3-oxoacyl-[acyl-carrier-protein] synthase II: fabF.
  3-Oxoacyl-[acyl-carrier protein] <=> (3R)-3-Hydroxyacyl-[acyl-carrier protein]. (3R)-3-Hydroxyacyl-[acyl-carrier protein] + NADP+ <=> 3-Oxoacyl-[acyl-carrier protein] + NADPH + H+ (R02767, EC 1.1.1.100). Catalysed by 3-oxoacyl-[acyl-carrier protein] reductase: fabG.
  (3R)-3-Hydroxyacyl-[acyl-carrier protein] <=> trans-2,3-Dehydroacyl-[acyl-carrier protein]. (3R)-3-Hydroxyacyl-[acyl-carrier protein] <=> trans-2,3-Dehydroacyl-[acyl-carrier protein] + H2O (R10208, EC 4.2.1.59). Catalysed by UDP-3-O-[3-hydroxymyristoyl] N-acetylglucosamine deacetylase / 3-hydroxyacyl-[acyl-carrier-protein] dehydratase: KDN43_08115.
  Hexadecanoyl-[acp] + Malonyl-[acyl-carrier protein] => 3-Oxostearoyl-[acp]. Hexadecanoyl-[acp] + Malonyl-[acyl-carrier protein] <=> 3-Oxostearoyl-[acp] + Acyl-carrier protein + CO2 (R07762, EC 2.3.1.179). Catalysed by 3-oxoacyl-[acyl-carrier-protein] synthase II: fabF.
  3-Oxostearoyl-[acp] <=> (3R)-3-Hydroxyoctadecanoyl-[acyl-carrier protein]. 3-Oxostearoyl-[acp] + NADPH + H+ <=> (3R)-3-Hydroxyoctadecanoyl-[acyl-carrier protein] + NADP+ (R07763, EC 1.1.1.100). Catalysed by 3-oxoacyl-[acyl-carrier protein] reductase: fabG.

Modules complete in this genome
  Fatty acid biosynthesis, elongation (M00083)
